KBase model GCF_000017225.1: Folate biosynthesis
Organism: Methanococcus maripaludis C7
10 reactions and 2 genes.
The model file names no subsystems; reactions are grouped by the subsystem or pathway that their identifiers have in BiGG, VMH, KEGG or MetaCyc, so a group may be only a fragment of its pathway.

reaction | equation | compartment | EC | gene rule | PMID
chorismate:L-glutamine aminotransferase | L-Glutamine + Chorismate ⇌ L-Glutamate + ADC | cytosol | 2.6.1.85 | MMARC7_RS01245 | -
7,8-dihydropteroate:L-glutamate ligase (ADP-forming) | ATP + L-Glutamate + Dihydropteroate → ADP + Phosphate + H+ + Dihydrofolate | cytosol | 6.3.2.12, 6.3.2.17 | - | -
4-amino-4-deoxychorismate pyruvate-lyase | ADC → Pyruvate + H+ + ABEE | cytosol | 4.1.3.38 | - | -
2-amino-4-hydroxy-6-hydroxymethyl-7,8-dihydropteridine:4-aminobenzoate 2-amino-4-hydroxydihydropteridine-6-methenyltransferase | ABEE + 6-hydroxymethyl dihydropterin → H2O + Dihydropteroate | cytosol | 2.5.1.15 | - | -
GTP 8,9-hydrolase | H2O + GTP → Formamidopyrimidine nucleoside triphosphate | cytosol | 3.5.4.16 | MMARC7_RS05310 | -
formamidopyrimidine nucleoside triphosphate amidohydrolase | H2O + Formamidopyrimidine nucleoside triphosphate ⇌ Formate + H+ + 2,5-Diaminopyrimidine nucleoside triphosphate | cytosol | 3.5.4.16 | MMARC7_RS05310 | -
2,5-Diaminopyrimidine nucleoside triphosphate mutase | 2,5-Diaminopyrimidine nucleoside triphosphate ⇌ 2,5-Diamino-6-(5'-triphosphoryl-3',4'-trihydroxy-2'-oxopentyl)- amino-4-oxopyrimidine | cytosol | 3.5.4.16 | MMARC7_RS05310 | -
2-Amino-4-hydroxy-6-(erythro-1,2,3-trihydroxypropyl) dihydropteridine triphosphate hydrolase | 2,5-Diamino-6-(5'-triphosphoryl-3',4'-trihydroxy-2'-oxopentyl)- amino-4-oxopyrimidine → H2O + 7,8-Dihydroneopterin 3'-triphosphate | cytosol | 3.5.4.16 | MMARC7_RS05310 | -
2-Amino-4-hydroxy-6-(erythro-1,2,3-trihydroxypropyl) dihydropteridine triphosphate phosphohydrolase (alkaline optimum) | 3 H2O + 7,8-Dihydroneopterin 3'-triphosphate → 3 Phosphate + 3 H+ + Dihydroneopterin | cytosol | 3.1.3.1 | - | -
2-amino-4-hydroxy-6-(D-erythro-1,2,3-trihydroxypropyl)-7,8-dihydropteridine glycolaldehyde-lyase | Dihydroneopterin → Glycolaldehyde + 6-hydroxymethyl dihydropterin | cytosol | 4.1.2.25 | - | -